Oxidative phosphorylation in Kwoniella heveanensis BCC8398

Class: Energy metabolism. Proteins placed by automatic annotation (unreviewed entries).

Other members. Genes: I316_05683 (A0A1B9GP21), I316_03174 (A0A1B9GVS4), I316_01754 (A0A1B9GZR6)
